Organism: Zea mays
Source: MapMan bin assignment (PLAZA 5.0)

L-galactose biosynthesis pathway (17):
- Zm00001eb266540
- LOC100274471 (uncharacterized LOC100274471)
- LOC732776 (uncharacterized LOC732776)
- LOC100283852 (VTC2)
- LOC100280325 (uncharacterized LOC100280325)
- LOC100381436 (uncharacterized LOC100381436)
- Zm00001eb230120
- LOC100192102 (GDP-mannose 3,5-epimerase 1)
- LOC103651012 (probable mannose-1-phosphate guanylyltransferase 3)
- LOC100283131 (inositol monophosphatase 3)
- LOC100272867 (uncharacterized LOC100272867)
- LOC100272600 (uncharacterized LOC100272600)
- LOC100272546 (uncharacterized LOC100272546)
- LOC100274383 (Mannose-1-phosphate guanylyltransferase 1)
- Zm00001eb335030
- Zm00001eb167360
- Zm00001eb335020

L-gulose and D-gluconorate biosynthesis pathways (18):
LOC100286152, LOC100501771, LOC103626089, LOC103640501, LOC103653136, Zm00001eb037130, Zm00001eb052920, Zm00001eb059530, Zm00001eb072160, Zm00001eb075590, Zm00001eb154880, Zm00001eb206270, Zm00001eb236290, Zm00001eb242160, Zm00001eb305340, Zm00001eb336540, Zm00001eb386780, Zm00001eb421440

Transporter (3):
- LOC103635996 (probable anion transporter 4, chloroplastic)
- LOC100281620 (sialin)
- LOC100191676 (uncharacterized LOC100191676)

MapMan bin: Redox homeostasis > ascorbate-based redox regulation > ascorbate metabolism
Identifier: 10.5.6
Parent bin: Redox homeostasis > ascorbate-based redox regulation
Child terms with annotated genes: Redox homeostasis > ascorbate-based redox regulation > ascorbate metabolism > L-galactose biosynthesis pathway (17); Redox homeostasis > ascorbate-based redox regulation > ascorbate metabolism > L-gulose and D-gluconorate biosynthesis pathways (18); Redox homeostasis > ascorbate-based redox regulation > ascorbate metabolism > ascorbate transporter (3)
